Organism: Allostella humosa. Proteins placed by automatic annotation (unreviewed entries).

Member: D-alanine--D-alanine ligase (EC 6.3.2.4). Genes: ddl (EDC65_3466, A0A3N1L0J6)
  2 D-alanine + ATP = D-alanyl-D-alanine + ADP + phosphate + H(+) [RHEA:11224]
Member: UDP-N-acetylmuramate dehydrogenase (EC 1.3.1.98). Genes: murB (EDC65_3465, A0A3N1KY44)
  UDP-N-acetyl-alpha-D-muramate + NADP(+) = UDP-N-acetyl-3-O-(1-carboxyvinyl)-alpha-D-glucosamine + NADPH + H(+) [RHEA:12248]
Member: UDP-N-acetylmuramoyl-L-alanine--D-glutamate ligase (EC 6.3.2.9). Genes: murD (EDC65_3461, A0A3N1KQM9)
  UDP-N-acetyl-alpha-D-muramoyl-L-alanine + D-glutamate + ATP = UDP-N-acetyl-alpha-D-muramoyl-L-alanyl-D-glutamate + ADP + phosphate + H(+) [RHEA:16429]
Member: UDP-N-acetylglucosamine 1-carboxyvinyltransferase (EC 2.5.1.7). Genes: murA (EDC65_0289, A0A3N1MBK6), murA (EDC65_1168, A0A3N1ME13)
  phosphoenolpyruvate + UDP-N-acetyl-alpha-D-glucosamine = UDP-N-acetyl-3-O-(1-carboxyvinyl)-alpha-D-glucosamine + phosphate [RHEA:18681]
Member: UDP-N-acetylmuramate--L-alanine ligase (EC 6.3.2.8). Genes: murC (EDC65_3464, A0A3N1L0Z6)
  UDP-N-acetyl-alpha-D-muramate + L-alanine + ATP = UDP-N-acetyl-alpha-D-muramoyl-L-alanine + ADP + phosphate + H(+) [RHEA:23372]
Member: UDP-N-acetylmuramoyl-L-alanyl-D-glutamate--2,6-diaminopimelate ligase (EC 6.3.2.13). Genes: murE (EDC65_3458, A0A3N1KZM5)
  UDP-N-acetyl-alpha-D-muramoyl-L-alanyl-D-glutamate + meso-2,6-diaminopimelate + ATP = UDP-N-acetyl-alpha-D-muramoyl-L-alanyl-gamma-D-glutamyl-meso-2,6-diaminopimelate + ADP + phosphate + H(+) [RHEA:23676]
Member: peptidoglycan glycosyltransferase (EC 2.4.99.28). Genes: EDC65_5498 (A0A3N1KR92), EDC65_3627 (A0A3N1KYP0), EDC65_3574 (A0A3N1L1B0), mrdB (EDC65_2577, A0A3N1LHJ3), mtgA (EDC65_1393, A0A3N1M9Y6)
  [GlcNAc-(1->4)-Mur2Ac(oyl-L-Ala-gamma-D-Glu-L-Lys-D-Ala-D-Ala)](n)-di-trans,octa-cis-undecaprenyl diphosphate + beta-D-GlcNAc-(1->4)-Mur2Ac(oyl-L-Ala-gamma-D-Glu-L-Lys-D-Ala-D-Ala)-di-trans,octa-cis-undecaprenyl diphosphate = [GlcNAc-(1->4)-Mur2Ac(oyl-L-Ala-gamma-D-Glu-L-Lys-D-Ala-D-Ala)](n+1)-di-trans,octa-cis-undecaprenyl diphosphate + di-trans,octa-cis-undecaprenyl diphosphate + H(+) [RHEA:23708]
Member: UDP-N-acetylmuramoyl-tripeptide--D-alanyl-D-alanine ligase (EC 6.3.2.10). Genes: murF (EDC65_3459, A0A3N1KU59)
  D-alanyl-D-alanine + UDP-N-acetyl-alpha-D-muramoyl-L-alanyl-gamma-D-glutamyl-meso-2,6-diaminopimelate + ATP = UDP-N-acetyl-alpha-D-muramoyl-L-alanyl-gamma-D-glutamyl-meso-2,6-diaminopimeloyl-D-alanyl-D-alanine + ADP + phosphate + H(+) [RHEA:28374]
Member: phospho-N-acetylmuramoyl-pentapeptide-transferase (EC 2.7.8.13). Genes: mraY (EDC65_3460, A0A3N1KX94)
  UDP-N-acetyl-alpha-D-muramoyl-L-alanyl-gamma-D-glutamyl-meso-2,6-diaminopimeloyl-D-alanyl-D-alanine + di-trans,octa-cis-undecaprenyl phosphate = di-trans,octa-cis-undecaprenyl diphospho-N-acetyl-alpha-D-muramoyl-L-alanyl-D-glutamyl-meso-2,6-diaminopimeloyl-D-alanyl-D-alanine + UMP [RHEA:28386]
Member: undecaprenyldiphospho-muramoylpentapeptide beta-N-acetylglucosaminyltransferase (EC 2.4.1.227). Genes: murG (EDC65_3463, A0A3N1L3Y9)
  di-trans,octa-cis-undecaprenyl diphospho-N-acetyl-alpha-D-muramoyl-L-alanyl-D-glutamyl-meso-2,6-diaminopimeloyl-D-alanyl-D-alanine + UDP-N-acetyl-alpha-D-glucosamine = di-trans,octa-cis-undecaprenyl diphospho-[N-acetyl-alpha-D-glucosaminyl-(1->4)]-N-acetyl-alpha-D-muramoyl-L-alanyl-D-glutamyl-meso-2,6-diaminopimeloyl-D-alanyl-D-alanine + UDP + H(+) [RHEA:31227]
Other members. Genes: EDC65_3377 (A0A3N1KTX3), EDC65_3576 (A0A3N1L0U5), murJ (EDC65_2850, A0A3N1LI88), EDC65_2795 (A0A3N1LNZ2), EDC65_1620 (A0A3N1M282), EDC65_1615 (A0A3N1MAU6), EDC65_0767 (A0A3N1MFS9)

Pathway: peptidoglycan biosynthesis (cell wall biogenesis) in Allostella humosa.
